One subsystem of EMBL GEMs Aminobacterium colombiense DSM 12261, a genome-scale metabolic model of Aminobacterium colombiense DSM 12261: 3 reactions and 3 genes.
The model file names no subsystems; reactions are grouped by the subsystem or pathway that their identifiers have in BiGG, VMH, KEGG or MetaCyc, so a group may be only a fragment of its pathway.

1. DCMP deaminase, EC 3.5.4.12
   DCMP + H+ + H2O <-> DUMP + Ammonium  (cytosol)
   Genes: AMICO_RS02070

2. Pyrimidine-nucleoside phosphorylase (cytosine), EC 2.4.2.2
   Cytosine + Alpha-D-Ribose 1-phosphate -> Cytidine + Phosphate  (cytosol)
   Genes: AMICO_RS05180

3. Uridine kinase (ITP:Uridine), EC 2.7.1.48
   ITP + Uridine -> H+ + IDP + UMP  (cytosol)
   Genes: AMICO_RS02150

Genes: AMICO_RS02070, AMICO_RS05180, AMICO_RS02150

Subsystem: Pyrimidine metabolism